Purine metabolism - Fusobacterium vincentii 3_1_36A2
KEGG pathway fnc00230
Organism: Fusobacterium vincentii 3_1_36A2 (Prokaryotes > Bacteria > Fusobacteriota > Fusobacterium)
The steps and any description are KEGG's general ones. This genome's genes are matched to them by orthology.
Class: Metabolism > Nucleotide metabolism

De novo purine biosynthesis, PRPP + glutamine => IMP (module M00048, partly present)
(1) 5-Phospho-alpha-D-ribose 1-diphosphate + L-Glutamine => 5-Phosphoribosylamine. 5-Phosphoribosylamine + Diphosphate + L-Glutamate <=> L-Glutamine + 5-Phospho-alpha-D-ribose 1-diphosphate + H2O (R01072, EC 2.4.2.14). Catalysed by amidophosphoribosyltransferase: HMPREF0946_00453.
(2) 5-Phosphoribosylamine => 5'-Phosphoribosylglycinamide. ATP + 5-Phosphoribosylamine + Glycine <=> ADP + Orthophosphate + 5'-Phosphoribosylglycinamide (R04144, EC 6.3.4.13). Catalysed by phosphoribosylamine---glycine ligase: HMPREF0946_00448.
(3) 5'-Phosphoribosylglycinamide => 5'-Phosphoribosyl-N-formylglycinamide. 10-Formyltetrahydrofolate + 5'-Phosphoribosylglycinamide <=> Tetrahydrofolate + 5'-Phosphoribosyl-N-formylglycinamide (R04325, EC 2.1.2.2). Catalysed by phosphoribosylglycinamide formyltransferase 1: HMPREF0946_00451.
(4) 5'-Phosphoribosyl-N-formylglycinamide => 2-(Formamido)-N1-(5'-phosphoribosyl)acetamidine. ATP + 5'-Phosphoribosyl-N-formylglycinamide + L-Glutamine + H2O <=> ADP + Orthophosphate + 2-(Formamido)-N1-(5'-phosphoribosyl)acetamidine + L-Glutamate (R04463, EC 6.3.5.3). Catalysed by phosphoribosylformylglycinamidine synthase: HMPREF0946_00456.
(5) 2-(Formamido)-N1-(5'-phosphoribosyl)acetamidine => Aminoimidazole ribotide. ATP + 2-(Formamido)-N1-(5'-phosphoribosyl)acetamidine <=> ADP + Orthophosphate + Aminoimidazole ribotide (R04208, EC 6.3.3.1). Catalysed by phosphoribosylformylglycinamidine cyclo-ligase: HMPREF0946_00452.
(6) Aminoimidazole ribotide => 5-Carboxyamino-1-(5-phospho-D-ribosyl)imidazole. Reaction R07404. No gene is listed for this step.
(7) 5-Carboxyamino-1-(5-phospho-D-ribosyl)imidazole <=> 1-(5-Phospho-D-ribosyl)-5-amino-4-imidazolecarboxylate (R07405, EC 5.4.99.18). Catalysed by 5-(carboxyamino)imidazole ribonucleotide mutase: HMPREF0946_00455.
(8) 1-(5-Phospho-D-ribosyl)-5-amino-4-imidazolecarboxylate <=> 1-(5'-Phosphoribosyl)-5-amino-4-(N-succinocarboxamide)-imidazole. ATP + 1-(5-Phospho-D-ribosyl)-5-amino-4-imidazolecarboxylate + L-Aspartate <=> ADP + Orthophosphate + 1-(5'-Phosphoribosyl)-5-amino-4-(N-succinocarboxamide)-imidazole (R04591, EC 6.3.2.6). Catalysed by phosphoribosylaminoimidazole-succinocarboxamide synthase: HMPREF0946_00454.
(9) 1-(5'-Phosphoribosyl)-5-amino-4-(N-succinocarboxamide)-imidazole <=> 1-(5'-Phosphoribosyl)-5-amino-4-imidazolecarboxamide. 1-(5'-Phosphoribosyl)-5-amino-4-(N-succinocarboxamide)-imidazole <=> Fumarate + 1-(5'-Phosphoribosyl)-5-amino-4-imidazolecarboxamide (R04559, EC 4.3.2.2). Catalysed by adenylosuccinate lyase: HMPREF0946_00872.
(10) 1-(5'-Phosphoribosyl)-5-amino-4-imidazolecarboxamide => 1-(5'-Phosphoribosyl)-5-formamido-4-imidazolecarboxamide. 10-Formyltetrahydrofolate + 1-(5'-Phosphoribosyl)-5-amino-4-imidazolecarboxamide <=> Tetrahydrofolate + 1-(5'-Phosphoribosyl)-5-formamido-4-imidazolecarboxamide (R04560, EC 2.1.2.3). Catalysed by phosphoribosylaminoimidazolecarboxamide formyltransferase / IMP cyclohydrolase: HMPREF0946_00449.
(11) 1-(5'-Phosphoribosyl)-5-formamido-4-imidazolecarboxamide <=> IMP. IMP + H2O <=> 1-(5'-Phosphoribosyl)-5-formamido-4-imidazolecarboxamide (R01127, EC 3.5.4.10). Catalysed by phosphoribosylaminoimidazolecarboxamide formyltransferase / IMP cyclohydrolase: HMPREF0946_00449.

Guanine ribonucleotide biosynthesis, IMP => GDP,GTP (module M00050, partly present)
(1) IMP => Xanthosine 5'-phosphate. IMP + NAD+ + H2O <=> Xanthosine 5'-phosphate + NADH + H+ (R01130, EC 1.1.1.205). Catalysed by IMP dehydrogenase: HMPREF0946_00689.
(2) Xanthosine 5'-phosphate => GMP. ATP + Xanthosine 5'-phosphate + Ammonia <=> AMP + Diphosphate + GMP (R01230, EC 6.3.5.2). Catalysed by GMP synthase (glutamine-hydrolysing): HMPREF0946_01064. Alternatively: ATP + Xanthosine 5'-phosphate + L-Glutamine + H2O <=> AMP + Diphosphate + GMP + L-Glutamate (R01231, EC 6.3.5.2). Catalysed by GMP synthase (glutamine-hydrolysing): HMPREF0946_01064.
(3) GMP <=> GDP. ATP + GMP <=> ADP + GDP (R00332, EC 2.7.4.8). Catalysed by guanylate kinase: HMPREF0946_01950.
(4) GDP <=> GTP. Reaction R00330. No gene is listed for this step.

Adenine ribonucleotide biosynthesis, IMP => ADP,ATP (module M00049, partly present)
(1) IMP => N6-(1,2-Dicarboxyethyl)-AMP. GTP + IMP + L-Aspartate <=> GDP + Orthophosphate + N6-(1,2-Dicarboxyethyl)-AMP (R01135, EC 6.3.4.4). Catalysed by adenylosuccinate synthase: HMPREF0946_01666.
(2) N6-(1,2-Dicarboxyethyl)-AMP => AMP. N6-(1,2-Dicarboxyethyl)-AMP <=> Fumarate + AMP (R01083, EC 4.3.2.2). Catalysed by adenylosuccinate lyase: HMPREF0946_00872.
(3) AMP <=> ADP. ATP + AMP <=> 2 ADP (R00127, EC 2.7.4.3). Catalysed by adenylate kinase: HMPREF0946_00759.
(4) ADP <=> ATP. Reaction R00331. No gene is listed for this step.

Further reactions
  Adenosine => Inosine. Adenosine + H2O <=> Inosine + Ammonia (R01560, EC 3.5.4.4). Catalysed by purine-nucleoside/S-methyl-5'-thioadenosine phosphorylase / adenosine deaminase: HMPREF0946_01723.
  Inosine <=> Hypoxanthine. Inosine + Orthophosphate <=> Hypoxanthine + alpha-D-Ribose 1-phosphate (R01863, EC 2.4.2.1). Catalysed by purine-nucleoside phosphorylase: HMPREF0946_00002; purine-nucleoside/S-methyl-5'-thioadenosine phosphorylase / adenosine deaminase: HMPREF0946_01723.
  Guanosine <=> Guanine. Guanosine + Orthophosphate <=> Guanine + alpha-D-Ribose 1-phosphate (R02147, EC 2.4.2.1). Catalysed by purine-nucleoside phosphorylase: HMPREF0946_00002; purine-nucleoside/S-methyl-5'-thioadenosine phosphorylase / adenosine deaminase: HMPREF0946_01723.
  D-Ribose 5-phosphate => 5-Phospho-alpha-D-ribose 1-diphosphate. ATP + D-Ribose 5-phosphate <=> AMP + 5-Phospho-alpha-D-ribose 1-diphosphate (R01049, EC 2.7.6.1). Catalysed by ribose-phosphate pyrophosphokinase: HMPREF0946_02090.
  1-(5'-Phosphoribosyl)-5-amino-4-imidazolecarboxamide <=> 5-Amino-4-imidazolecarboxyamide. 1-(5'-Phosphoribosyl)-5-amino-4-imidazolecarboxamide + Diphosphate <=> 5-Amino-4-imidazolecarboxyamide + 5-Phospho-alpha-D-ribose 1-diphosphate (R04378, EC 2.4.2.7). Catalysed by adenine phosphoribosyltransferase: HMPREF0946_01819, HMPREF0946_01173.
  Hypoxanthine => IMP. IMP + Diphosphate <=> Hypoxanthine + 5-Phospho-alpha-D-ribose 1-diphosphate (R01132, EC 2.4.2.8). Catalysed by hypoxanthine phosphoribosyltransferase: HMPREF0946_01024.
  Adenine <=> Deoxyadenosine. Deoxyadenosine + Orthophosphate <=> Adenine + 2-Deoxy-D-ribose 1-phosphate (R02557, EC 2.4.2.1). Catalysed by purine-nucleoside phosphorylase: HMPREF0946_00002.
  dAMP <=> dADP. ATP + dAMP <=> ADP + dADP (R01547, EC 2.7.4.3). Catalysed by adenylate kinase: HMPREF0946_00759.
  Deoxyinosine <=> Hypoxanthine. Deoxyinosine + Orthophosphate <=> Hypoxanthine + 2-Deoxy-D-ribose 1-phosphate (R02748, EC 2.4.2.1). Catalysed by purine-nucleoside phosphorylase: HMPREF0946_00002.
  AMP <=> Adenine. AMP + Diphosphate <=> Adenine + 5-Phospho-alpha-D-ribose 1-diphosphate (R00190, EC 2.4.2.7). Catalysed by adenine phosphoribosyltransferase: HMPREF0946_01819, HMPREF0946_01173.
  Adenosine <=> Adenine. Adenosine + Orthophosphate <=> Adenine + alpha-D-Ribose 1-phosphate (R01561, EC 2.4.2.1). Catalysed by purine-nucleoside phosphorylase: HMPREF0946_00002; purine-nucleoside/S-methyl-5'-thioadenosine phosphorylase / adenosine deaminase: HMPREF0946_01723.
  Xanthine => Xanthosine 5'-phosphate. Xanthosine 5'-phosphate + Diphosphate <=> Xanthine + 5-Phospho-alpha-D-ribose 1-diphosphate (R02142, EC 2.4.2.8). Catalysed by hypoxanthine phosphoribosyltransferase: HMPREF0946_01024.
  Xanthosine <=> Xanthine. Xanthosine + Orthophosphate <=> Xanthine + alpha-D-Ribose 1-phosphate (R02297, EC 2.4.2.1). Catalysed by purine-nucleoside phosphorylase: HMPREF0946_00002.
  ADP => dADP. dADP + Thioredoxin disulfide + H2O <=> Thioredoxin + ADP (R02017, EC 1.17.4.1). Catalysed by ribonucleoside-diphosphate reductase alpha chain: HMPREF0946_01403; ribonucleoside-diphosphate reductase beta chain: HMPREF0946_01402.
  ATP => dATP. ATP + Formate <=> dATP + CO2 + H2O (R11634, EC 1.1.98.6). Catalysed by ribonucleoside-triphosphate reductase (formate): HMPREF0946_01005.
  Guanine => GMP. GMP + Diphosphate <=> Guanine + 5-Phospho-alpha-D-ribose 1-diphosphate (R01229, EC 2.4.2.8). Catalysed by hypoxanthine phosphoribosyltransferase: HMPREF0946_01024.
  GDP => dGDP. dGDP + Thioredoxin disulfide + H2O <=> GDP + Thioredoxin (R02019, EC 1.17.4.1). Catalysed by ribonucleoside-diphosphate reductase alpha chain: HMPREF0946_01403; ribonucleoside-diphosphate reductase beta chain: HMPREF0946_01402.
  dGMP <=> dGDP. ATP + dGMP <=> ADP + dGDP (R02090, EC 2.7.4.8). Catalysed by guanylate kinase: HMPREF0946_01950.
  N6-Succino-2-amino-2'-deoxyadenylate => dZMP. N6-Succino-2-amino-2'-deoxyadenylate <=> dZMP + Fumarate (R12851, EC 4.3.2.2). Catalysed by adenylosuccinate lyase: HMPREF0946_00872.
  dZMP => dZDP. dZMP + ATP <=> dZDP + ADP (R12852, EC 2.7.4.8). Catalysed by guanylate kinase: HMPREF0946_01950.
  Deoxyguanosine <=> Guanine. Deoxyguanosine + Orthophosphate <=> Guanine + 2-Deoxy-D-ribose 1-phosphate (R01969, EC 2.4.2.1). Catalysed by purine-nucleoside phosphorylase: HMPREF0946_00002.
  GTP => Guanosine 3'-diphosphate 5'-triphosphate. ATP + GTP <=> AMP + Guanosine 3'-diphosphate 5'-triphosphate (R00429, EC 2.7.6.5). Catalysed by GTP diphosphokinase / guanosine-3',5'-bis(diphosphate) 3'-diphosphatase: HMPREF0946_01172; GTP pyrophosphokinase: HMPREF0946_00397.
  Guanosine 3'-diphosphate 5'-triphosphate <=> Guanosine 3',5'-bis(diphosphate). Guanosine 3'-diphosphate 5'-triphosphate + H2O <=> Guanosine 3',5'-bis(diphosphate) + Orthophosphate (R03409, EC 3.6.1.11, 3.6.1.40). Catalysed by exopolyphosphatase / guanosine-5'-triphosphate,3'-diphosphate pyrophosphatase: HMPREF0946_00341.
  Guanosine 3',5'-bis(diphosphate) <=> GDP. Guanosine 3',5'-bis(diphosphate) + H2O <=> GDP + Diphosphate (R00336, EC 3.1.7.2). Catalysed by GTP diphosphokinase / guanosine-3',5'-bis(diphosphate) 3'-diphosphatase: HMPREF0946_01172.
  GTP => dGTP. GTP + Formate <=> dGTP + CO2 + H2O (R11633, EC 1.1.98.6). Catalysed by ribonucleoside-triphosphate reductase (formate): HMPREF0946_01005.
  ADP-ribose => D-Ribose 5-phosphate. ADP-ribose + H2O <=> AMP + D-Ribose 5-phosphate (R01054, EC 3.6.1.13, 3.6.1.-). Catalysed by ADP-ribose diphosphatase: HMPREF0946_00232, HMPREF0946_00344.
  alpha-D-Ribose 1-phosphate <=> D-Ribose 5-phosphate (R01057, EC 5.4.2.2). Catalysed by phosphoglucomutase: HMPREF0946_00100.
  2',3'-Cyclic AMP => 3'-AMP. 2',3'-Cyclic AMP + H2O <=> 3'-AMP (R03537, EC 3.1.4.16). Catalysed by 2',3'-cyclic-nucleotide 2'-phosphodiesterase: HMPREF0946_01671.
  2',3'-Cyclic GMP => Guanosine 3'-phosphate. 2',3'-Cyclic GMP + H2O <=> Guanosine 3'-phosphate (R05135, EC 3.1.4.16). Catalysed by 2',3'-cyclic-nucleotide 2'-phosphodiesterase: HMPREF0946_01671.

Modules complete in this genome
  PRPP biosynthesis, ribose-5P => PRPP (M00005)
